# RNA biosynthesis > RNA polymerase II-dependent transcription > transcription elongation > PAF1C transcription initiation and elongation complex > component VIP6/CTR9

Organism: Phyllostachys edulis
Source: MapMan bin assignment (PLAZA 5.0)

Genes assigned to this bin (1):
- PH02Gene35061

Identifier: 15.3.5.1.4
Parent bin: RNA biosynthesis > RNA polymerase II-dependent transcription > transcription elongation > PAF1C transcription initiation and elongation complex
